IAA biosynthesis VII

Organism: Glycine max
Source: SoyCyc table of 20230103 (computationally predicted pathway/genome database)

Identifier: PWY-6066
Synonyms: IAA biosynthesis via IBA; indole-3-acetic acid biosynthesis via indole-3-butyric acid
Pathway class: Auxin Biosynthesis
Linked pathways: indole-3-butanoate -> indole-3-butanoate + UDP-α-D-glucose => indole-3-butyryl-glucose + UDP
Evidence in the reference record: experimental
References: PMID 18725356

Summary (from the reference record of this pathway):
Indole-3-acetic acid (IAA) is a prevalent form of auxin, an important hormone that affects many aspects of plant growth and development [PMID 15749753]. Levels of biologically active IAA are tightly controlled by auxin synthesis, storage, transport, and inactivation processes. Indole-3-butyric acid (IBA) is believed to be a storage form of auxin that is generated through the addition of two methylene units to IAA [PMID 15749753, 18725356]. Although some experiments indicate that IBA is a biologically active auxin, genetic evidence suggests that free IAA must be released from inactive IBA to exert an effect. IBA appears to be metabolized to IAA through a series of reactions reminiscent of fatty acid β-oxidation [PMID 15749753, 18725356]. Three enzymes, IBR1, IBR3, and IBR10, believed to act in this pathway have been identified in Arabidopsis thaliana through screens for IBA resistant mutants. All three enzymes have peroxisomal targeting sequences and two (IBR1 and IBR10) have been identified in a study of the peroxisomal proteome in mature Arabidopsis leaves suggesting that IBA is metabolized to IAA in this organelle [PMID 18725356, 17277896, 17951448]. This hypothesis is further supported by the fact that mutations in several proteins required for peroxisomal biogenesis (PEX4 [PMID 16272432], PEX5 [PMID 11063705], PEX6 [PMID 14745029], PEX7 [PMID 15548601], PEX12 [PMID 16113209]) and for the import of peroxisomal substrates (PXA1/CTS1/PED3 [PMID 11706205]) cause IBA-resistant phenotypes in Arabidopsis. IBA has been identified in a number of different plant species, including Arabidopsis thaliana col, Daucus carota, Nicotiana tabacum, Pisum sativum, and Zea mays (see references in ). Moreover, proteins with a high degree of sequence similarity to IBR1, IBR3, and IBR10 can be found in a number of other plant species [PMID 17277896, 18725356] indicating that the release of IAA from IBA may be conserved throughout the plant kingdom as a means of finely controlling the levels of active auxin present in plant cells.

Steps:
1. indole-3-butanoate + coenzyme A + ATP => indole-3-butyryl-CoA + AMP + diphosphate (EC 6.2.1; RXN-9808)
   no enzyme is linked to this step in the database
2. indole-3-butyryl-CoA => 2-trans-indole-3-butyryl-CoA (EC 1.3; RXN-9809)
   enzyme: enzyme, encoded by Glyma.15G150900, Glyma.09G042000
3. 2-trans-indole-3-butyryl-CoA + H2O => 3-hydroxy-indole-3-butyryl-CoA (EC 4.2; RXN-9810)
   no enzyme is linked to this step in the database
4. 3-hydroxy-indole-3-butyryl-CoA => 3-keto-indole-3-butyryl-CoA (EC 1.1; RXN-9811)
   enzyme: enzyme, encoded by Glyma.17G009400, Glyma.02G116900, Glyma.15G113300, Glyma.09G008900
5. 3-keto-indole-3-butyryl-CoA + coenzyme A => indole-3-acetyl-CoA + acetyl-CoA (EC 2.3.1; RXN-9812)
   no enzyme is linked to this step in the database
6. indole-3-acetyl-CoA + H2O => (indol-3-yl)acetate + coenzyme A (EC 3.1.2; RXN-9813)
   no enzyme is linked to this step in the database

Genes (6): Glyma.15G150900, Glyma.09G042000, Glyma.17G009400, Glyma.02G116900, Glyma.15G113300, Glyma.09G008900
